A KEGG organism pathway
Organism: Kwoniella shivajii (Eukaryotes > Fungi > Basidiomycetes > Tremellomycetes)
Genes are placed on KEGG's reference pathway by orthology. The organism may not use every step.

[Reactions]
Acetyl phosphate <=> Acetate. ATP + Acetate <=> ADP + Acetyl phosphate (R00315, EC 2.7.2.1). Catalysed by acetate kinase: IL334_004947 (87957078).
L-Cysteate => Taurine. L-Cysteate <=> Taurine + CO2 (R01682, EC 4.1.1.15). Catalysed by glutamate decarboxylase: IL334_000325 (87952456).
L-Glutamate => 2-Oxoglutarate. L-Glutamate + NAD+ + H2O <=> 2-Oxoglutarate + Ammonia + NADH + H+ (R00243, EC 1.4.1.2). Catalysed by glutamate dehydrogenase: IL334_001852 (87953983).
Taurine => 5-L-Glutamyl-taurine. (5-L-Glutamyl)-peptide + Taurine <=> Peptide + 5-L-Glutamyl-taurine (R01687, EC 2.3.2.2). Catalysed by gamma-glutamyltranspeptidase / glutathione hydrolase: IL334_000099 (87952230), IL334_001056 (87953187), IL334_006997 (87959127); gamma-glutamyltranspeptidase / glutathione hydrolase / leukotriene-C4 hydrolase: IL334_001976 (87954107).
3-Sulfino-L-alanine => Hypotaurine. 3-Sulfino-L-alanine <=> Hypotaurine + CO2 (R02466, EC 4.1.1.15). Catalysed by glutamate decarboxylase: IL334_000325.
Hypotaurine => Taurine. Hypotaurine + NADPH + H+ + Oxygen <=> Taurine + NADP+ + H2O (R12959, EC 1.8.1.-). Catalysed by dimethylaniline monooxygenase (N-oxide forming) / hypotaurine monooxygenase: IL334_002992 (87955123).

[Other genes on the map]
IL334_006894 (87959024)

The pathway described above: Taurine and hypotaurine metabolism - Kwoniella shivajii
KEGG pathway ksh00430
Class: Metabolism > Metabolism of other amino acids
